L-threonine degradation via oxydo-reductase pathway in Streptomyces subrutilus

Class: Amino-acid degradation. Proteins placed by automatic annotation (unreviewed entries).

Sub-pathway: glycine from L-threonine
Step 1 of 2: L-threonine 3-dehydrogenase (EC 1.1.1.103). Genes: tdh (BGK67_04790, A0A1E5PMK0), tdh (CP968_29710, A0A5P2UUI8)
  L-threonine + NAD(+) = (2S)-2-amino-3-oxobutanoate + NADH + H(+) [RHEA:13161]
Step 2 of 2: glycine C-acetyltransferase (EC 2.3.1.29). Genes: kbl (BGK67_04785, A0A1E5PMH7), kbl (CP968_29715, A0A5P2URE9)
  glycine + acetyl-CoA = (2S)-2-amino-3-oxobutanoate + CoA [RHEA:20736]
